Organism: Roseiflexus castenholzii DSM 13941. Proteins placed by automatic annotation (unreviewed entries).

Member: gamma-glutamyltransferase (EC 2.3.2.2); glutathione gamma-glutamate hydrolase (EC 3.4.19.13). Genes: Rcas_1448 (A7NFA9)
  an N-terminal (5-L-glutamyl)-[peptide] + an alpha-amino acid = 5-L-glutamyl amino acid + an N-terminal L-alpha-aminoacyl-[peptide] [RHEA:23904]
  an S-substituted glutathione + H2O = an S-substituted L-cysteinylglycine + L-glutamate [RHEA:59468]
  glutathione + H2O = L-cysteinylglycine + L-glutamate [RHEA:28807]
Member: glutathione gamma-glutamate hydrolase (EC 3.4.19.13); gamma-glutamyltransferase (EC 2.3.2.2). Genes: Rcas_1497 (A7NJC1)
  glutathione + H2O = L-cysteinylglycine + L-glutamate [RHEA:28807]
  an S-substituted glutathione + H2O = an S-substituted L-cysteinylglycine + L-glutamate [RHEA:59468]
  an N-terminal (5-L-glutamyl)-[peptide] + an alpha-amino acid = 5-L-glutamyl amino acid + an N-terminal L-alpha-aminoacyl-[peptide] [RHEA:23904]

Pathway: glutathione metabolism (sulfur metabolism) in Roseiflexus castenholzii DSM 13941.
